Pathway: Tuberculosis - Mycobacterium mantenii
KEGG pathway mman05152
Organism: Mycobacterium mantenii (Prokaryotes > Bacteria > Actinomycetota > Mycobacterium)
Projected from a reference pathway through KEGG orthologs, so not all of it need apply to this organism.
Class: Human Diseases > Infectious disease: bacterial

## Interactions and regulation (reference wiring, genes placed by orthology)
MMAN_29630 [sapM] inhibits 1-Phosphatidyl-1D-myo-inositol 3-phosphate by dephosphorylation.

## Genes
MMAN_44530: putative Rieske 2Fe-2S iron-sulfur protein [K14952]
MMAN_41180: hypothetical protein [K14953]
lpqH (MMAN_45180): lipoprotein LpqH [K14953]
MMAN_46020: putative lipoprotein [K14953]
MMAN_48840: hypothetical protein [K14953]
lprG (MMAN_06360): lipoarabinomannan carrier protein LprG [K14954]
pstS2_1 (MMAN_29020): phosphate-binding protein PstS [K02040]
pstS1 (MMAN_29050): phosphate-binding protein PstS 1 [K02040]
MMAN_29060: hypothetical protein [K02040]
MMAN_31710: phosphate-binding protein PstS [K02040]
phoS3 (MMAN_49700): phosphate-binding protein PstS [K02040]
pstS2_2 (MMAN_52550): phosphate-binding protein PstS 3 [K02040]
pstS2_3 (MMAN_52560): phosphate-binding protein PstS 3 [K02040]
dnaK (MMAN_35270): chaperone protein DnaK [K04043]
groL1 (MMAN_30670): 60 kDa chaperonin 1 [K04077; EC 5.6.1.7]
groL (MMAN_34260): 60 kDa chaperonin [K04077; EC 5.6.1.7]
esxP_1 (MMAN_11440): ESAT-6-like protein EsxP [K14956]
esxN_1 (MMAN_11450): ESAT-6-like protein EsxN [K14956]
esxT (MMAN_30900): ESAT-6-like protein [K14956]
esxU (MMAN_30910): ESAT-6-like protein EsxU [K14956]
esxF (MMAN_33600): ESAT-6-like protein EsxF [K14956]
esxE (MMAN_33610): ESAT-6-like protein EsxE [K14956]
esxR (MMAN_35950): ESAT-6-like protein EsxR [K14956]
esxG (MMAN_35960): type VII secretion system protein EsxS [K14956]
esxD (MMAN_44080): EsxD [K14956]
esxC (MMAN_44090): ESAT-6-like protein EsxC [K14956]
esxN_2 (MMAN_54040): ESAT-6-like protein EsxN [K14956]
esxP_2 (MMAN_54050): ESAT-6-like protein EsxP [K14956]
MMAN_29630: acid phosphatase [K21302; EC 3.1.3.64]
pknG (MMAN_34830): serine/threonine-protein kinase PknG [K14949; EC 2.7.11.1]
